D-tagatose 6-phosphate degradation in Propionispora hippei DSM 15287

Class: Carbohydrate metabolism. Proteins placed by automatic annotation (unreviewed entries).

Sub-pathway: D-glyceraldehyde 3-phosphate and glycerone phosphate from D-tagatose 6-phosphate
Step 1 of 2: tagatose-6-phosphate kinase (EC 2.7.1.144). Genes: SAMN02745170_01527 (A0A1M6FQY2), rbsK (SAMN02745170_02094, A0A1M6HWR1), SAMN02745170_02949 (A0A1M6KTI6)
  D-tagatofuranose 6-phosphate + ATP = D-tagatofuranose 1,6-bisphosphate + ADP + H(+) [RHEA:12420]

Not placed at a step:
Other members. Genes: SAMN02745170_02948 (A0A1M6KTS1)
